Organism: Pontibacillus litoralis JSM 072002. Proteins placed by automatic annotation (unreviewed entries).

Member: glucose-1-phosphate adenylyltransferase (EC 2.7.7.27). Genes: glgC (N784_05955, A0A0A5G4V1)
  alpha-D-glucose 1-phosphate + ATP + H(+) = ADP-alpha-D-glucose + diphosphate [RHEA:12120]
Member: starch synthase (EC 2.4.1.21). Genes: glgA (N784_10480, A0A0A5GAD5), glgA (N784_05965, A0A0A5HR64)
  [(1->4)-alpha-D-glucosyl](n) + ADP-alpha-D-glucose = [(1->4)-alpha-D-glucosyl](n+1) + ADP + H(+) [RHEA:18189]
Other members. Genes: glgB (N784_05950, A0A0A5G252)

Pathway: glycogen biosynthesis (glycan biosynthesis) in Pontibacillus litoralis JSM 072002.
